GMP biosynthesis in Mixta gaviniae

Class: Purine metabolism. Proteins placed by automatic annotation (unreviewed entries).

Sub-pathway: GMP from XMP (L-Gln route)
Step 1 of 1: GMP synthase (glutamine-hydrolyzing) (EC 6.3.5.2). Genes: guaA (C2E15_15810, A0A2L0IIR1)
  XMP + L-glutamine + ATP + H2O = GMP + L-glutamate + AMP + diphosphate + 2 H(+) [RHEA:11680]
